Organism: Zea mays CML277
Source: MaizeGDB_E2P2_CML277 E2P2 pathway table (computationally predicted pathway/genome database)

Reactions in order:
1. H+ + 4-coumarate + NADPH + dioxygen => trans-caffeate + H2O + NADP+ (EC 1.14.14.96)
   no enzyme is linked to this step in the database
2. S-adenosyl-L-methionine + trans-caffeate => H+ + ferulate + S-adenosyl-L-homocysteine (EC 2.1.1.68)
   enzyme: caffeate O-methyltransferase, encoded by Zm00024ab175350
3. H+ + ferulate + NADPH + dioxygen => 5-hydroxyferulate + H2O + NADP+ (EC 1.14.14)
   no enzyme is linked to this step in the database
4. S-adenosyl-L-methionine + 5-hydroxyferulate => H+ + sinapate + S-adenosyl-L-homocysteine (EC 2.1.1.68)
   no enzyme is linked to this step in the database

Genes (1): Zm00024ab175350

The pathway described above is: free phenylpropanoid acid biosynthesis

Identifier: PWY-2181
Pathway class: Cinnamate Biosynthesis
Linked pathways: sinapate -> sinapate ester biosynthesis; trans-cinnamate -> phenylpropanoid biosynthesis -> phenylpropanoid biosynthesis, initial reactions; 4-coumarate -> phenylpropanoid biosynthesis, initial reactions -> flavonoid biosynthesis
Evidence in the reference record: experimental
References: PMID 15725058, 15472080, 14729911

Summary (from the reference record of this pathway):
The pathway depicted here is believed of less significance in planta. The formation of hydroxycinnamic acids, at least ferulic acid and sinapic acid has been demonstrated not to occur via the free phenylpropanoid acids (this pathway) but via the metabolic sequence described in the ferulate amd sinapate biosynthesis (ferulate and sinapate biosynthesis). However, the existence of this pathway cannot entirely ruled out since mutants defective in the key enzyme presumably generating ferulic acid and sinapic acid [PMID 14729911] still possess small amounts of corresponding hydroxycinnamic acid esters. The free phenylpropanoid acid biosynthesis pathway generates simple hydroxycinnamic acids, containing the characteristic C6C3 phenylpropane skeleton, as found in cinnamic acids (cinnamic acid, caffeic acid, sinapic acid) and their descendants in the lignin biosynthetic route, coumaryl alcohol, coniferyl alcohol, and sinapyl alcohol. Moreover, the phenylpropanoid pathway is the origin of more complex secondary compounds such as flavonoids, isoflavonoids and stilbenes, formed by condensation with phenylpropanoids and malonyl coenzyme A. More compound classes derived from phenylpropanoids include sinapate esters, condendsed tannins, anthocyanins, coumarins, and benzoic acids. Some phenylpropanoids such as lignins, hydroxycinnamic acids and flavonoids are ubiquitous distributed in higher plants whereas other classes, like the isoflavonoids and stilbenes have a more restricted distribution within the plant kingdom. The functions of phenylpropanoid vary as much as their structural composition. Phenylpropanoids serve as pigments, phytoalexins, phytoanticipins, UV protectants and signal molecules between plant and microbes, they can polymerize and fulfill functions of cell wall stability, provide structures for evapotranspiration (lignin) and protect plants against loss of water (cutin, suberin). It has been argued for a long time that the enzymes of the phenylpropanoid pathway are organized in one or more enzyme complexes. Phenylpropanoid metabolism is largly unique to plants, and although quite complex one of the best-studied pathways in plants. There is now evidence for the coordinated expression of genes and enzymes, channeling intermediates into a controlled metabolic flux which triggers the subsequent pathways in a concerted manner [PMID 15725058]. Dixon's group [PMID 15472080] could demonstrate the existence of a multi-enzyme complex for the coordinated action of phenylalanine ammonia lyase (PAL) and cinnamte-4-hydroxylase (C4H) controlling the flux of intermediates in the phenylpropanoid biosynthesis.
